# Valine, leucine and isoleucine degradation - Mycetohabitans rhizoxinica
KEGG pathway brh00280
Organism: Mycetohabitans rhizoxinica (Prokaryotes > Bacteria > Betaproteobacteria > Mycetohabitans)
The steps and any description are KEGG's general ones. This genome's genes are matched to them by orthology.
Class: Metabolism > Amino acid metabolism

## Leucine degradation, leucine => acetoacetate + acetyl-CoA (module M00036, partly present)
(1) L-Leucine <=> 4-Methyl-2-oxopentanoate. L-Leucine + 2-Oxoglutarate <=> 4-Methyl-2-oxopentanoate + L-Glutamate (R01090, EC 2.6.1.42). Catalysed by branched-chain amino acid aminotransferase: RBRH_01318.
(2) 4-Methyl-2-oxopentanoate + Enzyme N6-(lipoyl)lysine => [Dihydrolipoyllysine-residue (2-methylpropanoyl)transferase] S-(3-methylbutanoyl)dihydrolipoyllysine. Reaction R07601 then R07602. No gene is listed for this step.
(3) [Dihydrolipoyllysine-residue (2-methylpropanoyl)transferase] S-(3-methylbutanoyl)dihydrolipoyllysine => 3-Methylbutanoyl-CoA + Enzyme N6-(dihydrolipoyl)lysine. Reaction R04097. No gene is listed for this step.
(4) Enzyme N6-(dihydrolipoyl)lysine => Enzyme N6-(lipoyl)lysine. Enzyme N6-(dihydrolipoyl)lysine + NAD+ <=> Enzyme N6-(lipoyl)lysine + NADH + H+ (R07618, EC 1.8.1.4). Catalysed by dihydrolipoyl dehydrogenase: RBRH_03621, RBRH_03818.
(5) From the product of step 3: 3-Methylbutanoyl-CoA => 3-Methylcrotonyl-CoA. 3-Methylbutanoyl-CoA + FAD <=> 3-Methylcrotonyl-CoA + FADH2 (R04095, EC 1.3.8.4, 1.3.8.7). Catalysed by acyl-CoA dehydrogenase: RBRH_00514, RBRH_03521; isovaleryl-CoA dehydrogenase: RBRH_02769.
(6) 3-Methylcrotonyl-CoA => 3-Methylglutaconyl-CoA. ATP + 3-Methylcrotonyl-CoA + HCO3- <=> ADP + Orthophosphate + 3-Methylglutaconyl-CoA (R04138, EC 6.4.1.4). Catalysed by 3-methylcrotonyl-CoA carboxylase alpha subunit: RBRH_02772; 3-methylcrotonyl-CoA carboxylase beta subunit: RBRH_02770.
(7) 3-Methylglutaconyl-CoA <=> (S)-3-Hydroxy-3-methylglutaryl-CoA. (S)-3-Hydroxy-3-methylglutaryl-CoA <=> 3-Methylglutaconyl-CoA + H2O (R02085, EC 4.2.1.18). Catalysed by methylglutaconyl-CoA hydratase: RBRH_02771.
(8) (S)-3-Hydroxy-3-methylglutaryl-CoA => Acetoacetate. (S)-3-Hydroxy-3-methylglutaryl-CoA <=> Acetyl-CoA + Acetoacetate (R01360, EC 4.1.3.4). Catalysed by hydroxymethylglutaryl-CoA lyase: RBRH_02774.

## Further reactions
(S)-2-Methylbutanoyl-CoA => 2-Methylbut-2-enoyl-CoA. (S)-2-Methylbutanoyl-CoA + Acceptor <=> 2-Methylbut-2-enoyl-CoA + Reduced acceptor (R03172, EC 1.3.8.7). Catalysed by acyl-CoA dehydrogenase: RBRH_00514, RBRH_03521.
2-Methylbut-2-enoyl-CoA => (2S,3S)-3-Hydroxy-2-methylbutanoyl-CoA. (2S,3S)-3-Hydroxy-2-methylbutanoyl-CoA <=> 2-Methylbut-2-enoyl-CoA + H2O (R04204, EC 4.2.1.17). Catalysed by enoyl-CoA hydratase: RBRH_02373.
2-Methylacetoacetyl-CoA => Propanoyl-CoA + Acetyl-CoA. Propanoyl-CoA + Acetyl-CoA <=> CoA + 2-Methylacetoacetyl-CoA (R00927, EC 2.3.1.16). Catalysed by acetyl-CoA acyltransferase: RBRH_02087.
Acetyl-CoA <=> Acetoacetyl-CoA. 2 Acetyl-CoA <=> CoA + Acetoacetyl-CoA (R00238, EC 2.3.1.16, 2.3.1.9). Catalysed by acetyl-CoA C-acetyltransferase: RBRH_03710; acetyl-CoA acyltransferase: RBRH_02087.
2-Methylpropanoyl-CoA => 2-Methylprop-2-enoyl-CoA. 2-Methylpropanoyl-CoA + Acceptor <=> 2-Methylprop-2-enoyl-CoA + Reduced acceptor (R02661, EC 1.3.8.7). Catalysed by acyl-CoA dehydrogenase: RBRH_00514, RBRH_03521.
2-Methylprop-2-enoyl-CoA => (S)-3-Hydroxyisobutyryl-CoA. 2-Methylprop-2-enoyl-CoA + H2O <=> (S)-3-Hydroxyisobutyryl-CoA (R04224, EC 4.2.1.17). Catalysed by enoyl-CoA hydratase: RBRH_02373.
3-Methylcrotonyl-CoA <=> 3-Hydroxyisovaleryl-CoA. 3-Hydroxyisovaleryl-CoA <=> 3-Methylcrotonyl-CoA + H2O (R04137, EC 4.2.1.17). Catalysed by enoyl-CoA hydratase: RBRH_02373.
Acetoacetate <=> Acetoacetyl-CoA. Succinyl-CoA + Acetoacetate <=> Succinate + Acetoacetyl-CoA (R00410, EC 2.8.3.5). Catalysed by 3-oxoacid CoA-transferase subunit A: RBRH_02961; 3-oxoacid CoA-transferase subunit B: RBRH_02962.
L-Valine <=> 3-Methyl-2-oxobutanoic acid. L-Valine + 2-Oxoglutarate <=> 3-Methyl-2-oxobutanoic acid + L-Glutamate (R01214, EC 2.6.1.42). Catalysed by branched-chain amino acid aminotransferase: RBRH_01318.
2-Methyl-3-oxopropanoate => Propanoyl-CoA. 2-Methyl-3-oxopropanoate + CoA + NAD+ <=> Propanoyl-CoA + CO2 + NADH + H+ (R00922, EC 1.2.1.27). Catalysed by malonate-semialdehyde dehydrogenase (acetylating) / methylmalonate-semialdehyde dehydrogenase: RBRH_03912.
L-Isoleucine <=> (S)-3-Methyl-2-oxopentanoic acid. L-Isoleucine + 2-Oxoglutarate <=> (S)-3-Methyl-2-oxopentanoic acid + L-Glutamate (R02199, EC 2.6.1.42). Catalysed by branched-chain amino acid aminotransferase: RBRH_01318.
L-3-Aminoisobutanoate <=> (S)-Methylmalonate semialdehyde. L-Alanine + (S)-Methylmalonate semialdehyde <=> Pyruvate + L-3-Aminoisobutanoate (R04187, EC 2.6.1.18). Catalysed by beta-alanine--pyruvate transaminase: RBRH_00580, RBRH_02263.

## Compounds on the reference map, across all species
Acetyl-CoA; Thiamin diphosphate; Succinyl-CoA; Propanoyl-CoA; L-Leucine; 3-Methyl-2-oxobutanoic acid; Acetoacetate; L-Valine; 4-Methyl-2-oxopentanoate; Acetoacetyl-CoA; 2-Methyl-3-oxopropanoate; (S)-3-Hydroxy-3-methylglutaryl-CoA; L-Isoleucine; 2-Methylpropanoyl-CoA; (S)-3-Methyl-2-oxopentanoic acid; (S)-Methylmalonyl-CoA; (R)-3-Amino-2-methylpropanoate; (R)-Methylmalonyl-CoA; Methylmalonate; 3-Methylbutanoyl-CoA; 3-Methylcrotonyl-CoA; 3-Methylglutaconyl-CoA; L-3-Aminoisobutanoate; 2-Methylacetoacetyl-CoA; 2-Methylbut-2-enoyl-CoA; 2-Methylprop-2-enoyl-CoA; (2S,3S)-3-Hydroxy-2-methylbutanoyl-CoA; Branched chain fatty acid; 3-Hydroxyisovaleryl-CoA; (S)-3-Hydroxyisobutyryl-CoA; (S)-3-Hydroxyisobutyrate; (S)-Methylmalonate semialdehyde; Enzyme N6-(lipoyl)lysine; Enzyme N6-(dihydrolipoyl)lysine; 3-Methyl-1-hydroxybutyl-ThPP; [Dihydrolipoyllysine-residue (2-methylpropanoyl)transferase] S-(3-methylbutanoyl)dihydrolipoyllysine; 2-Methyl-1-hydroxypropyl-ThPP; [Dihydrolipoyllysine-residue (2-methylpropanoyl)transferase] S-(2-methylpropanoyl)dihydrolipoyllysine; 2-Methyl-1-hydroxybutyl-ThPP; [Dihydrolipoyllysine-residue (2-methylpropanoyl)transferase] S-(2-methylbutanoyl)dihydrolipoyllysine; (S)-2-Methylbutanoyl-CoA; 3-Hydroxyisovalerate

## Related pathways
Citrate cycle (TCA cycle); Pyrimidine metabolism; Valine, leucine and isoleucine biosynthesis; Propanoate metabolism; Terpenoid backbone biosynthesis
